L-cysteine biosynthesis in Tardibacter chloracetimidivorans

Class: Amino-acid biosynthesis. Proteins placed by automatic annotation (unreviewed entries).

Sub-pathway: L-cysteine from L-serine
Step 2 of 2: cysteine synthase (EC 2.5.1.47). Genes: BSL82_15040 (A0A1L3ZXT3)
  O-acetyl-L-serine + hydrogen sulfide = L-cysteine + acetate [RHEA:14829]
